Organism: Flavobacterium hiemivividum. Proteins placed by automatic annotation (unreviewed entries).

Member: glucuronate isomerase (EC 5.3.1.12). Genes: uxaC (E0F98_15215, A0A4R5CR09)
  aldehydo-D-galacturonate = keto-D-tagaturonate [RHEA:27702]
  D-glucuronate = D-fructuronate [RHEA:13049]

Pathway: pentose and glucuronate interconversion (carbohydrate metabolism) in Flavobacterium hiemivividum.
